Organism: Mycolicibacterium gilvum Spyr1. Proteins placed by automatic annotation (unreviewed entries).

Member: 3-carboxyethylcatechol 2,3-dioxygenase (EC 1.13.11.16). Genes: mhpB (Mspyr1_18340, E6TB99)
  3-(2,3-dihydroxyphenyl)propanoate + O2 = (2Z,4E)-2-hydroxy-6-oxonona-2,4-dienedioate + H(+) [RHEA:23840]
  (2E)-3-(2,3-dihydroxyphenyl)prop-2-enoate + O2 = (2Z,4E,7E)-2-hydroxy-6-oxonona-2,4,7-trienedioate + H(+) [RHEA:25054]

Pathway: 3-phenylpropanoate degradation (aromatic compound metabolism) in Mycolicibacterium gilvum Spyr1.
